FAD biosynthesis in Hymenobacter metallicola

Class: Cofactor biosynthesis. Proteins placed by automatic annotation (unreviewed entries).

Sub-pathway: FAD from FMN
Step 1 of 1: FAD synthase (EC 2.7.7.2); riboflavin kinase (EC 2.7.1.26). Genes: E5K02_22090 (A0A4Z0PZ95)
  FMN + ATP + H(+) = FAD + diphosphate [RHEA:17237]
  riboflavin + ATP = FMN + ADP + H(+) [RHEA:14357]
